Pathway: Styrene degradation - Natrinema sp. J7-2
KEGG pathway nat00643
Organism: Natrinema sp. J7-2 (Prokaryotes > Archaea > Methanobacteriota > Natrinema)
Genes are placed on KEGG's reference pathway by orthology. The organism may not use every step.
Only part of this genome's gene assignments is listed here.
Class: Metabolism > Xenobiotics biodegradation and metabolism

[Reactions]
* Acrylic acid => Propenoyl-CoA. Acetyl-CoA + Acrylic acid <=> Acetate + Propenoyl-CoA (R05509, EC 2.8.3.12). Catalysed by glutaconate CoA-transferase, subunit A: NJ7G_2307; glutaconate CoA-transferase, subunit B: NJ7G_2308.
* Lactoyl-CoA => (S)-Lactate. Lactoyl-CoA + Acetate <=> (S)-Lactate + Acetyl-CoA (R05508, EC 2.8.3.1). Catalysed by propionate CoA-transferase: NJ7G_1900.
